83262.18 (emmamglass/ProbioticsAndWomensHealth): Fatty Acid Degradation
Organism: Mycobacteroides immunogenum
12 reactions and 101 genes.
The model file names no subsystems; reactions are grouped by the subsystem or pathway that their identifiers have in BiGG, VMH, KEGG or MetaCyc, so a group may be only a fragment of its pathway.
The model names genes by KEGG entries, such as nbr:O3I_019270. These are probably homologs, not this organism's own genes.

1. Butanoyl-CoA:oxygen 2-oxidoreductase, EC 1.3.3.6, 1.3.8.1, 1.3.99.-
   Butyryl-CoA + FAD <=> Crotonyl-CoA + FADH2  (cytosol)
   Genes: nbr:O3I_019270 or bmb:BruAb1_1314 or miz:BAB75_20695 or psee:FRP1_20730 or miz:BAB75_01555 or rpc:RPC_2197 or miz:BAB75_10045 or rpa:RPA1710 or miz:BAB75_27335 or mmal:CKJ54_10525 or miz:BAB75_05720 or ptb:DER53_04220 or cuh:BJN34_31060 or rpt:Rpal_1908 or psey:GU243_03785 or miz:BAB75_19810 or fre:Franean1_4497 or mmal:CKJ54_10545 or miz:BAB75_20405 or hhd:HBHAL_4639 or rrs:RoseRS_2972 or miz:BAB75_20805 or eke:EK0264_09235 or cdo:CDOO_09020 or rpa:RPA1709 or reh:H16_B0752 or miz:BAB75_19775 or bot:CIT37_18745 or ctc:CTC_01387 or miz:BAB75_02145

2. Probable Enoyl-Coa Hydratase/Isomerase, EC 4.2.1.-, 4.2.1.17, 4.2.1.55
   H2O + Crotonyl-CoA <=> (S)-3-Hydroxybutyryl-CoA  (cytosol)
   Genes: miz:BAB75_25805 or miz:BAB75_06480 or miz:BAB75_05700 or miz:BAB75_23835 or miz:BAB75_16780 or miz:BAB75_22875 or miz:BAB75_06470 or miz:BAB75_05145 or geb:GM18_0386 or miz:BAB75_03650 or miz:BAB75_08070 or miz:BAB75_04755 or miz:BAB75_27050 or dih:G7047_23800 or miz:BAB75_04680 or miz:BAB75_22735 or miz:BAB75_14815 or dex:HWD60_13890 or miz:BAB75_22025 or ngv:CDO52_07320 or amq:AMETH_3171 or myv:G155_11180 or mmv:MYCMA_2135 or miz:BAB75_17855 or miz:BAB75_26670 or miz:BAB75_04670 or miz:BAB75_25895

3. Long-Chain-3-Hydroxyacyl-Coa Dehydrogenase, EC 1.1.1.211, 1.1.1.35
   (S)-3-Hydroxybutyryl-CoA + NAD <=> Acetoacetyl-CoA + NADH + H+  (cytosol)
   Genes: cbw:RR42_s3042 or miz:BAB75_04755 or ngv:CDO52_07320

4. Acetyl-Coa C-Acyltransferase, Putative / 3-Ketoacyl-Coa Thiolase, Putative, EC 2.3.1.9
   2 Acetyl-CoA <=> CoA + Acetoacetyl-CoA  (cytosol)
   Genes: miz:BAB75_23865 or mit:OCO_22970 or barc:AOA65_0022 or ntp:CRH09_19100 or reh:H16_A2148 or axn:AX27061_0112 or mste:MSTE_04618 or miz:BAB75_03615 or miz:BAB75_06505 or miz:BAB75_04685 or miz:BAB75_04750 or miz:BAB75_03680 or miz:BAB75_21875 or miz:BAB75_07910 or sjp:SJA_C1-02090

5. (S)-3-Hydroxybutanoyl-CoA 3-epimerase, EC 5.1.2.3
   (S)-3-Hydroxybutyryl-CoA <=> (R)-3-Hydroxybutanoyl-CoA  (cytosol)
   Genes: miz:BAB75_04755 or ngv:CDO52_07320

6. Glutaryl-CoA:(acceptor) 2,3-oxidoreductase (decarboxylating), EC 1.3.99.7
   Glutaryl-CoA + FAD + H+ <=> CO2 + Crotonyl-CoA + FADH2  (cytosol)
   Genes: miz:BAB75_21605 or miz:BAB75_26000 or miz:BAB75_04625

7. Lauroyl-CoA:(acceptor) 2,3-oxidoreductase, EC 1.3.3.6, 1.3.99.-, 1.3.99.13
   (2E)-Dodecenoyl-CoA + FADH2 => Lauroyl-CoA + FAD  (cytosol)
   Genes: nbr:O3I_019270 or miz:BAB75_20695 or rha:RHA1_ro02715 or psee:FRP1_20730 or miz:BAB75_01555 or rpc:RPC_2197 or miz:BAB75_10045 or rpa:RPA1710 or miz:BAB75_27335 or mmal:CKJ54_10525 or miz:BAB75_05720 or cuh:BJN34_31060 or rpt:Rpal_1908 or psey:GU243_03785 or miz:BAB75_19810 or fre:Franean1_4497 or mmal:CKJ54_10545 or miz:BAB75_20405 or rrs:RoseRS_2972 or miz:BAB75_20805 or eke:EK0264_09235 or cdo:CDOO_09020 or rpa:RPA1709 or miz:BAB75_19775 or bot:CIT37_18745 or miz:BAB75_02145

8. Octanoyl-CoA:oxygen 2-oxidoreductase, EC 1.3.3.6, 1.3.99.-, 1.3.99.13
   (2E)-Octenoyl-CoA + FADH2 => Octanoyl-CoA + FAD  (cytosol)
   Genes: nbr:O3I_019270 or miz:BAB75_20695 or rha:RHA1_ro02715 or psee:FRP1_20730 or miz:BAB75_01555 or rpc:RPC_2197 or miz:BAB75_10045 or rpa:RPA1710 or miz:BAB75_27335 or mmal:CKJ54_10525 or miz:BAB75_05720 or cuh:BJN34_31060 or rpt:Rpal_1908 or psey:GU243_03785 or miz:BAB75_19810 or fre:Franean1_4497 or mmal:CKJ54_10545 or miz:BAB75_20405 or rrs:RoseRS_2972 or miz:BAB75_20805 or eke:EK0264_09235 or cdo:CDOO_09020 or rpa:RPA1709 or miz:BAB75_19775 or bot:CIT37_18745 or miz:BAB75_02145

9. Decanoyl-CoA:(acceptor) 2,3-oxidoreductase, EC 1.3.3.6, 1.3.99.-, 1.3.99.13
   (2E)-Decenoyl-CoA + FADH2 => Decanoyl-CoA + FAD  (cytosol)
   Genes: nbr:O3I_019270 or miz:BAB75_20695 or rha:RHA1_ro02715 or psee:FRP1_20730 or miz:BAB75_01555 or rpc:RPC_2197 or miz:BAB75_10045 or rpa:RPA1710 or miz:BAB75_27335 or mmal:CKJ54_10525 or miz:BAB75_05720 or cuh:BJN34_31060 or rpt:Rpal_1908 or psey:GU243_03785 or miz:BAB75_19810 or fre:Franean1_4497 or mmal:CKJ54_10545 or miz:BAB75_20405 or rrs:RoseRS_2972 or miz:BAB75_20805 or eke:EK0264_09235 or cdo:CDOO_09020 or rpa:RPA1709 or miz:BAB75_19775 or bot:CIT37_18745 or miz:BAB75_02145

10. primary_alcohol:NAD+ oxidoreductase, EC 1.1.1.1, 1.1.1.71
   1-Alcohol + NAD <=> NADH + H+ + RCHO  (cytosol)
   Genes: rha:RHA1_ro11170 or mab:MAB_0983c or mit:OCO_22960 or nfa:NFA_35620 or rrz:CS378_05535 or miz:BAB75_25760 or rha:RHA1_ro02684 or atu:Atu5240 or efa:EF0111 or mdx:BTO20_12475

11. Aldehyde:NAD+ oxidoreductase, EC 1.2.1.3, 1.2.1.5
   RCHO + H2O + NAD <=> Fatty acid + NADH + 2 H+  (cytosol)
   Genes: miz:BAB75_20870 or miz:BAB75_20785 or not:C7W88_15340 or bxe:Bxe_B1418 or mxe:MYXE_01740 or miz:BAB75_25980 or mgo:AFA91_08460 or miz:BAB75_25370 or gfl:GRFL_2189 or miz:BAB75_21615 or miz:BAB75_06635 or msg:MSMEI_0320

12. cis,cis-3,6-Dodecadienoyl-CoA delta3-cis-delta2-trans-isomerase, EC 5.3.3.8
   cis,cis-3,6-Dodecadienoyl-CoA <=> trans,cis-Lauro-2,6-dienoyl-CoA  (cytosol)
   Genes: nfa:NFA_29430 or mmv:MYCMA_0520

Genes: cbw:RR42_s3042, miz:BAB75_04755, ngv:CDO52_07320, miz:BAB75_20870, miz:BAB75_20785, not:C7W88_15340, bxe:Bxe_B1418, mxe:MYXE_01740, miz:BAB75_25980, mgo:AFA91_08460, miz:BAB75_25370, gfl:GRFL_2189, miz:BAB75_21615, miz:BAB75_06635, msg:MSMEI_0320, nbr:O3I_019270, bmb:BruAb1_1314, miz:BAB75_20695, psee:FRP1_20730, miz:BAB75_01555, rpc:RPC_2197, miz:BAB75_10045, rpa:RPA1710, miz:BAB75_27335, mmal:CKJ54_10525, miz:BAB75_05720, ptb:DER53_04220, cuh:BJN34_31060, rpt:Rpal_1908, psey:GU243_03785, miz:BAB75_19810, fre:Franean1_4497, mmal:CKJ54_10545, miz:BAB75_20405, hhd:HBHAL_4639, rrs:RoseRS_2972, miz:BAB75_20805, eke:EK0264_09235, cdo:CDOO_09020, rpa:RPA1709, reh:H16_B0752, miz:BAB75_19775, bot:CIT37_18745, ctc:CTC_01387, miz:BAB75_02145, rha:RHA1_ro02715, miz:BAB75_23865, mit:OCO_22970, barc:AOA65_0022, ntp:CRH09_19100, reh:H16_A2148, axn:AX27061_0112, mste:MSTE_04618, miz:BAB75_03615, miz:BAB75_06505, miz:BAB75_04685, miz:BAB75_04750, miz:BAB75_03680, miz:BAB75_21875, miz:BAB75_07910, sjp:SJA_C1-02090, miz:BAB75_25805, miz:BAB75_06480, miz:BAB75_05700, miz:BAB75_23835, miz:BAB75_16780, miz:BAB75_22875, miz:BAB75_06470, miz:BAB75_05145, geb:GM18_0386, miz:BAB75_03650, miz:BAB75_08070, miz:BAB75_27050, dih:G7047_23800, miz:BAB75_04680, miz:BAB75_22735, miz:BAB75_14815, dex:HWD60_13890, miz:BAB75_22025, amq:AMETH_3171, myv:G155_11180, mmv:MYCMA_2135, miz:BAB75_17855, miz:BAB75_26670, miz:BAB75_04670, miz:BAB75_25895, miz:BAB75_21605, miz:BAB75_26000, miz:BAB75_04625, rha:RHA1_ro11170, mab:MAB_0983c, mit:OCO_22960, nfa:NFA_35620, rrz:CS378_05535, miz:BAB75_25760, rha:RHA1_ro02684, atu:Atu5240, efa:EF0111, mdx:BTO20_12475, nfa:NFA_29430, mmv:MYCMA_0520